Slackia exigua SB208
====================

Carbohydrate-active enzymes of this genome, by CAZy family (locus or protein name [GenBank protein]).
Taxonomy ID: 84109
Lineage: cellular organisms; Bacteria; Bacillati; Actinomycetota; Coriobacteriia; Eggerthellales; Eggerthellaceae; Slackia
Glycoside Hydrolases (GH) in 2 proteins; GlycosylTransferases (GT) in 7 proteins; Carbohydrate Esterases (CE) in 2 proteins

GH25
  M1L65_04505 [XQL99135.1]
GH166
  M1L65_05120 [XQL99248.1]
GT2
  M1L65_00540 [XQM00041.1]
  M1L65_04420 [XQL99122.1]
GT28
  M1L65_02740 (MurG) [XQM00451.1]
GT51
  M1L65_02535 [XQM00418.1]
GT119
  M1L65_02245 (RodA) [XQM00757.1]
  M1L65_02735 [XQM00450.1]
  M1L65_08585 [XQL99911.1]
CE4
  M1L65_02125 [XQM00341.1]
  M1L65_01010 [XQM00131.1]